A KEGG organism pathway
Organism: Xanthomonas cannabis DAR41331
Genes are placed on KEGG's reference pathway by orthology. The organism may not use every step.
Only part of this genome's gene assignments is listed here.

## Reactions
- Phosphatidylcholine <=> Arachidonate. Phosphatidylcholine + H2O <=> 1-Acyl-sn-glycero-3-phosphocholine + Arachidonate (R01317, EC 3.1.1.4). Catalysed by phospholipase A1/A2: RZV17_07360.

Name of this pathway: Arachidonic acid metabolism - Xanthomonas cannabis DAR41331
KEGG pathway xcd00590
Class: Metabolism > Lipid metabolism
